Glycine, serine, alanine, and threonine metabolism in Bacillus pumilus SAFR 032
Subsystem of AGORA2 Bacillus pumilus SAFR 032, a genome-scale metabolic model of Bacillus pumilus SAFR 032, version 2.01. It holds 24 reactions and 36 genes.

1. aspartate kinase, irreversible
   L-aspartate + ATP → 4-Phospho-L-aspartate + ADP  (cytosol)
   Genes: (BPUM_RS01980 or dapG [BPUM_RS07965] or BPUM_RS12470) or (argB [BPUM_RS05375] or argB [WP_012009542.1])

2. aspartate-semialdehyde dehydrogenase, EC 1.2.1.11
   L-Aspartate 4-semialdehyde + NADP+ + phosphate ⇌ 4-Phospho-L-aspartate + H+ + NADPH  (cytosol)
   Genes: (asd [BPUM_RS07960] or asd [WP_012010004.1]) or (asd [BPUM_RS07960] or asd [WP_012010004.1])
   MetaNetX MNXR832

3. choline dehydrogenase, EC 1.1.1.-, 1.1.1.1
   Choline + NAD+ → betaine aldehyde + H+ + NADH  (cytosol)
   Genes: BPUM_RS14855 or BPUM_RS05865 [WP_012009638.1] or BPUM_RS11720 or BPUM_RS02515 or BPUM_RS14855 [WP_012011227.1] or BPUM_RS08645 or BPUM_RS13720 [WP_012011016.1] or BPUM_RS11720 [WP_012010691.1] or BPUM_RS01225 [WP_041816112.1]
   Rhea 33054; KEGG R08557; MetaNetX MNXR96697

4. betaine-aldehyde dehydrogenase, EC 1.2.1.8
   betaine aldehyde + H2O + NAD+ → glycine betaine + 2 H+ + NADH  (cytosol)
   Genes: betB [BPUM_RS13725]
   Rhea 15308; KEGG R02565; MetaNetX MNXR96237

5. betaine-aldehyde dehydrogenase, EC 1.2.1.8
   betaine aldehyde + H2O + NADP+ → glycine betaine + 2 H+ + NADPH  (cytosol)
   Genes: betB [BPUM_RS13725]
   Rhea 30070; KEGG R02566; MetaNetX MNXR96238

6. homoserine dehydrogenase (NADH), EC 1.1.1.3
   L-homoserine + NAD+ ⇌ L-Aspartate 4-semialdehyde + H+ + NADH  (cytosol)
   Genes: (BPUM_RS07205 [WP_012009880.1] or BPUM_RS14445 or BPUM_RS14445 [WP_012011148.1]) or (BPUM_RS07205 [WP_012009880.1] or BPUM_RS14445 [WP_012011148.1] or BPUM_RS14445)
   MetaNetX MNXR3044

7. homoserine dehydrogenase (NADPH), EC 1.1.1.3
   L-homoserine + NADP+ ⇌ L-Aspartate 4-semialdehyde + H+ + NADPH  (cytosol)
   Genes: (BPUM_RS07205 [WP_012009880.1] or BPUM_RS14445 [WP_012011148.1] or BPUM_RS14445) or (BPUM_RS07205 [WP_012009880.1] or BPUM_RS14445 [WP_012011148.1] or BPUM_RS14445)
   MetaNetX MNXR3045

8. homoserine kinase, EC 2.7.1.39
   ATP + L-homoserine → ADP + H+ + O-phosphonato-L-homoserine(2-)  (cytosol)
   Genes: thrB [WP_012011146.1] or thrB [BPUM_RS14435] or BPUM_RS03340
   Rhea 13988; KEGG R01771; MetaNetX MNXR100737

9. Threonine Synthase, EC 4.2.3.1
   H2O + O-phosphonato-L-homoserine(2-) → phosphate + L-threonine  (cytosol)
   Genes: thrC [BPUM_RS14440] or BPUM_RS08670 or thrC [WP_012011147.1] or BPUM_RS08670 [WP_012010124.1]
   KEGG R01466; MetaNetX MNXR104846

10. L-threonine dehydrogenase, EC 1.1.1.103
   NAD+ + L-threonine → L-2-amino-3-oxobutanoic acid + H+ + NADH  (cytosol)
   Genes: (tdh [BPUM_RS08085] or tdh [WP_012010023.1]) or (tdh [BPUM_RS08085] or tdh [WP_012010023.1])
   MetaNetX MNXR69968

11. glycine C-acetyltransferase, EC 2.3.1.29
   Acetyl-CoA + Glycine ⇌ L-2-amino-3-oxobutanoic acid + CoA  (cytosol)
   Genes: BPUM_RS08090
   MetaNetX MNXR69171

12. L-Threonine Deaminase, EC 4.3.1.19
   L-threonine → 2-Oxobutanoate + Ammonium  (cytosol)
   Genes: ilvA [BPUM_RS09595] or ilvA [WP_012010301.1]
   KEGG R00996; MetaNetX MNXR104714

13. 3-Phospho-D-glycerateNAD+ 2-oxidoreductase, EC 1.1.1.95
   3-Phospho-D-glycerate + NAD+ ⇌ 3-phosphonatooxypyruvate(3-) + H+ + NADH  (cytosol)
   Genes: serA [BPUM_RS10225] or serA [WP_012010415.1]
   MetaNetX MNXR4184

14. Phosphoserine Transaminase, EC 2.6.1.52
   3-phosphonatooxypyruvate(3-) + L-glutamate → 2-Oxoglutarate + O-Phospho-L-serine  (cytosol)
   Genes: serC [BPUM_RS04885]
   Rhea 14332; KEGG R04173; MetaNetX MNXR103225

15. Phosphoserine Phosphatase (L-Serine), EC 3.1.3.3
   H2O + O-Phospho-L-serine → phosphate + L-serine  (cytosol)
   Genes: BPUM_RS02420 or (BPUM_RS02400 [WP_012008997.1] or BPUM_RS02420 [WP_012009001.1])
   Rhea 21211; KEGG R00582; MetaNetX MNXR103260

16. L-Serine hydro-lyase (adding homocysteine)
   Hydrogen sulfide + L-serine → L-cysteine + H2O  (cytosol)
   Genes: BPUM_RS11765
   MetaNetX MNXR35532

17. glycine hydroxymethyltransferase
   L-serine + 5,6,7,8-Tetrahydrofolate → Glycine + H2O + 5,10-Methylenetetrahydrofolate  (cytosol)
   Genes: glyA [BPUM_RS16550] or glyA [WP_012011552.1]

18. glycine-cleavage complex, EC 1.4.4.2
   Glycine + H+ + Lipoylprotein → S-Aminomethyldihydrolipoylprotein + CO2  (cytosol)
   Genes: gcvPB [BPUM_RS10945] or gcvPA [BPUM_RS10950]
   MetaNetX MNXR55549

19. glycine cleavage complex, EC 2.1.2.10
   S-Aminomethyldihydrolipoylprotein + 5,6,7,8-Tetrahydrofolate → Dihydrolipolprotein + 5,10-Methylenetetrahydrofolate + Ammonium  (cytosol)
   Genes: (gcvT [BPUM_RS10955] and gcvH [BPUM_RS14680]) or (purN [WP_012009146.1] or purN [BPUM_RS03165])
   MetaNetX MNXR82977

20. glycine-cleavage complex, EC 1.8.1.4
   Dihydrolipolprotein + NAD+ → H+ + Lipoylprotein + NADH  (cytosol)
   Genes: (gcvH [BPUM_RS14680] and unknown gene) or (gcvPA [BPUM_RS10950] and gcvPB [BPUM_RS10945] and gcvH [BPUM_RS14680])
   MetaNetX MNXR2572

21. serine-pyruvate aminotransferase, EC 2.6.1.51
   Pyruvate + L-serine ⇌ L-alanine + 3-hydroxypyruvate  (cytosol)
   Genes: BPUM_RS14535 and BPUM_RS14535
   KEGG R00585; MetaNetX MNXR104504

22. glycerate dehydrogenase, EC 1.1.1.29
   H+ + 3-hydroxypyruvate + NADH ⇌ D-glycerate + NAD+  (cytosol)
   Genes: (BPUM_RS15475 or BPUM_RS14450) or (BPUM_RS14450 or BPUM_RS15475) or (BPUM_RS15475 or BPUM_RS14450)
   MetaNetX MNXR2769

23. Glycerate dehydrogenase (NADP), EC 1.1.1.79, 1.1.1.81
   H+ + 3-hydroxypyruvate + NADPH ⇌ D-glycerate + NADP+  (cytosol)
   Genes: (BPUM_RS15475 or BPUM_RS14450) or (BPUM_RS15475 or BPUM_RS14450)
   MetaNetX MNXR3016

24. phosphoserine phosphatase (d_Serine), EC 3.1.3.3
   H2O + D-O-Phosphoserine → phosphate + D-serine  (cytosol)
   Genes: BPUM_RS02420
   MetaNetX MNXR4485

Genes: asd, BPUM_RS01980, dapG, BPUM_RS12470, argB, betB, BPUM_RS14855, BPUM_RS05865, BPUM_RS11720, BPUM_RS02515, BPUM_RS08645, BPUM_RS13720, BPUM_RS01225, BPUM_RS11765, gcvPB, gcvPA, gcvT, gcvH, purN, glyA, BPUM_RS08090, BPUM_RS15475, BPUM_RS14450, BPUM_RS07205, BPUM_RS14445, thrB, BPUM_RS03340, serA, serC, BPUM_RS02420, BPUM_RS02400, BPUM_RS14535, tdh, ilvA, thrC, BPUM_RS08670